A6HIJ2
Organism: Rattus norvegicus (translated from human by orthology)
Evidence: text mining, prediction, high-throughput screens or automatic expansion of pathway diagrams; not curated as such by hand
Identifier: A6HIJ2

Text-mined or predicted regulation:
- Chka acts on A6HIJ2 [REACH, Sparser; PMID 16275766]
- A6HIJ2 induces transcription of A6HIJ2 [ExTRI, ReMap, DoRothEA confidence D; PMID 15806396, 15991363, 16301649, 19923223]
- A6HB98 represses transcription of A6HIJ2 [GEREDB; PMID 20706985]
- Bcl6 induces transcription of A6HIJ2 [ExTRI; PMID 19631565]
- Ezh2 induces transcription of A6HIJ2 [ExTRI; PMID 24760151]
- Onecut2 induces transcription of A6HIJ2 [ExTRI; PMID 18418398]
- Pitx2 (Pituitary homeobox 2) induces transcription of A6HIJ2 [ExTRI; PMID 20429676]
- Smad3 (SMAD family member 3) represses transcription of A6HIJ2 [GEREDB; PMID 18768831]
- Transcription factors without a cited paper, each regulates transcription of A6HIJ2: A0A8I5ZMQ8 [ENCODE-distal, PAZAR, DoRothEA confidence D]; A6JCE7 [ReMap, DoRothEA confidence D]; A6JL60, Batf, E2f6, Ebf1, Ep300, Mef2a, Myc, Pax5, Rad21, Tbp [ENCODE-distal]; Egr1, Ets1 [PAZAR, DoRothEA confidence D]